A KEGG organism pathway
Organism: Pseudomonas azerbaijanorientalis (Prokaryotes > Bacteria > other Gammaproteobacteria > Pseudomonas)
Genes are placed on KEGG's reference pathway by orthology. The organism may not use every step.

[Genes]
- nth (KSS91_23495): endonuclease III [K10773; EC 3.2.2.-, 4.2.99.18]
- ung (KSS91_07220): uracil-DNA glycosylase [K03648; EC 3.2.2.27]
- mutY (KSS91_02120): A/G-specific adenine glycosylase [K03575; EC 3.2.2.31]
- KSS91_25450: DNA-3-methyladenine glycosylase [K03652; EC 3.2.2.21]
- mutM (KSS91_27290): bifunctional DNA-formamidopyrimidine glycosylase/DNA-(apurinic or apyrimidinic site) lyase [K10563; EC 3.2.2.23, 4.2.99.18]
- KSS91_16235: DNA-3-methyladenine glycosylase [K01247; EC 3.2.2.21]
- KSS91_22875: DNA-3-methyladenine glycosylase [K01247; EC 3.2.2.21]
- tag (KSS91_00740): DNA-3-methyladenine glycosylase I [K01246; EC 3.2.2.20]
- crc (KSS91_00135): catabolite repression control protein Crc [K01142; EC 3.1.11.2]
- xth (KSS91_09525): exodeoxyribonuclease III [K01142; EC 3.1.11.2]
- xthA (KSS91_18725): exodeoxyribonuclease III [K01142; EC 3.1.11.2]
- polA (KSS91_01045): DNA polymerase I [K02335; EC 2.7.7.7]
- recJ (KSS91_23605): single-stranded-DNA-specific exonuclease RecJ [K07462; EC 3.1.-.-]
- ligA (KSS91_08985): NAD-dependent DNA ligase LigA [K01972; EC 6.5.1.2]
- ligB (KSS91_26890): NAD-dependent DNA ligase LigB [K01972; EC 6.5.1.2]

The pathway described above: Base excision repair - Pseudomonas azerbaijanorientalis
KEGG pathway paze03410
Class: Genetic Information Processing > Replication and repair
